2'-deoxymugineic acid phytosiderophore biosynthesis

Organism: Olea europaea var. sylvestris
Source: Oeuropaea_sylvestrisCyc enzyme list, placed on PMN pathways by enzyme name (computationally predicted pathway/genome database)

Identifier: PWY-5912
Synonyms: DMA biosynthesis; Fe acquisition; iron acquisition; strategy II Fe-acquisition
Pathway class: Siderophore and Metallophore Biosynthesis
Linked pathways: 2'-deoxymugineate -> iron reduction and absorption -> Fe(III)-phytosiderophore transport -> hydroxylated mugineic acid phytosiderophore biosynthesis
Expected taxonomic range: Poaceae
Expected taxonomic range: Poaceae
References: PMID 16926158, 18034312, 15781441, 17951455, 11346963

Summary (from the reference record of this pathway):
Higher plants display different mechanisms of iron absorption the dicots and non-grass monocots extrude both protons and reducing substances from the roots and increase ferric reductases activity in the root plasma membrane in response to Fe deficiency referred to as Strategy I or iron reduction and absorption. The graminaceous monocots or Strategy II plants solubilize Fe by secreting phytosiderophores or mugineate's as seen in Fe(III)-phytosiderophore transport. The uptake is said to be facilitated by a putative transporter for the phytosiderophore-ferric Fe(III)-PS complex without a reduction process. The secreted mugineate's solubilize Fe3+ in the rhizosphere and is reabsorbed as Fe(III)-MA complex into the root plasma membrane [PMID 15781441]. Among the grasses rice is the least efficient in Fe uptake and is prone to Fe deficiency. A mutant isolated with a defective nicotianamine transferase 1 NAAT enzyme exhibited higher Fe accumulation, it is shown that the interruption of MA biosynthesis increases the plant's potential to trigger latent Fe-accumulation systems in rice [PMID 17951455]. NAS and NAATactivities have to increase for a corresponding increase in the secretion of MA's in Fe-deficient plants. Metabolic engineering of these enzymes in Fe-deficient crops is a desired goal in agricultural biotechnology. Hordeum vulgare is resistant to Fe deficiency and most of the genes and corresponding enzymes of mugineate biosynthetic pathway have been isolated and characterized [PMID 11346963]. All these enzymes are expressed in roots of Fe-deficient plants.

Reaction steps:
1. ATP + L-methionine + H2O => S-adenosyl-L-methionine + phosphate + diphosphate (EC 2.5.1.6; S-ADENMETSYN-RXN)
   enzyme: methionine adenosyltransferase, encoded by Oeu044757.4, Oeu000086.1, Oeu055274.1, Oeu027968.9, Oeu000087.1, Oeu030888.1, Oeu056535.1, Oeu005027.1, Oeu036642.1, Oeu045233.2, Oeu013539.1, Oeu052580.1
2. S-adenosyl-L-methionine => 3 H+ + L-nicotianamine + 3 S-methyl-5'-thioadenosine (EC 2.5.1.43; 2.5.1.43-RXN)
   enzyme: nicotianamine synthase, encoded by Oeu000012.1, Oeu064825.1, Oeu018085.1
3. L-nicotianamine + 2-oxoglutarate <=> L-glutamate + 3''-deamino-3''-oxonicotianamine (EC 2.6.1.80; 2.6.1.80-RXN)
   no enzyme is linked to this step in the database
4. 3''-deamino-3''-oxonicotianamine + NAD(P)H + H+ => 2'-deoxymugineate + NAD(P)+ (EC 1.1.1.285; 1.1.1.285-RXN)
   no enzyme is linked to this step in the database

Genes (15): Oeu044757.4, Oeu000086.1, Oeu055274.1, Oeu027968.9, Oeu000087.1, Oeu030888.1, Oeu056535.1, Oeu005027.1, Oeu036642.1, Oeu045233.2, Oeu013539.1, Oeu052580.1, Oeu000012.1, Oeu064825.1, Oeu018085.1
